Organism: Chiayiivirga flava. Proteins placed by automatic annotation (unreviewed entries).

Sub-pathway: L-glutamate from L-proline
Step 2 of 2: L-glutamate gamma-semialdehyde dehydrogenase (EC 1.2.1.88); proline dehydrogenase (EC 1.5.5.2). Genes: HNQ52_001367 (A0A7W8D4L4)
  L-glutamate 5-semialdehyde + NAD(+) + H2O = L-glutamate + NADH + 2 H(+) [RHEA:30235]
  L-proline + a quinone = (S)-1-pyrroline-5-carboxylate + a quinol + H(+) [RHEA:23784]

Pathway: L-proline degradation into L-glutamate (amino-acid degradation) in Chiayiivirga flava.
